A KEGG organism pathway
Organism: Desulfolutivibrio sulfoxidireducens (Prokaryotes > Bacteria > Thermodesulfobacteriota > Desulfolutivibrio)
The steps and any description are KEGG's general ones. This genome's genes are matched to them by orthology.

[Reactions]
L-Leucine <=> 4-Methyl-2-oxopentanoate. L-Leucine + 2-Oxoglutarate <=> 4-Methyl-2-oxopentanoate + L-Glutamate (R01090, EC 2.6.1.42). Catalysed by branched-chain amino acid aminotransferase: GD604_11695.
Enzyme N6-(dihydrolipoyl)lysine => Enzyme N6-(lipoyl)lysine. Enzyme N6-(dihydrolipoyl)lysine + NAD+ <=> Enzyme N6-(lipoyl)lysine + NADH + H+ (R07618, EC 1.8.1.4). Catalysed by dihydrolipoyl dehydrogenase: GD604_11145.
(S)-Methylmalonate semialdehyde => Methylmalonate. (S)-Methylmalonate semialdehyde + NAD+ + H2O <=> Methylmalonate + NADH + H+ (R03869, EC 1.2.1.3). Catalysed by aldehyde dehydrogenase (NAD+): GD604_00825.
L-Valine <=> 3-Methyl-2-oxobutanoic acid. L-Valine + 2-Oxoglutarate <=> 3-Methyl-2-oxobutanoic acid + L-Glutamate (R01214, EC 2.6.1.42). Catalysed by branched-chain amino acid aminotransferase: GD604_11695.
L-Isoleucine <=> (S)-3-Methyl-2-oxopentanoic acid. L-Isoleucine + 2-Oxoglutarate <=> (S)-3-Methyl-2-oxopentanoic acid + L-Glutamate (R02199, EC 2.6.1.42). Catalysed by branched-chain amino acid aminotransferase: GD604_11695.

The pathway described above: Valine, leucine and isoleucine degradation - Desulfolutivibrio sulfoxidireducens
KEGG pathway dsx00280
Class: Metabolism > Amino acid metabolism
